Organism: Microbotryum intermedium. Proteins placed by automatic annotation (unreviewed entries).

Sub-pathway: chorismate from D-erythrose 4-phosphate and phosphoenolpyruvate
Step 1 of 7: 3-deoxy-7-phosphoheptulonate synthase (EC 2.5.1.54). Genes: BQ2448_1973 (A0A238FAB8)
  D-erythrose 4-phosphate + phosphoenolpyruvate + H2O = 7-phospho-2-dehydro-3-deoxy-D-arabino-heptonate + phosphate [RHEA:14717]
Step 5 of 7: shikimate kinase (EC 2.7.1.71). Genes: BQ2448_5919 (A0A238F5T9)
  shikimate + ATP = 3-phosphoshikimate + ADP + H(+) [RHEA:13121]
Step 6 of 7: 3-phosphoshikimate 1-carboxyvinyltransferase (EC 2.5.1.19); 3-dehydroquinate synthase (EC 4.2.3.4); 3-dehydroquinate dehydratase (EC 4.2.1.10); shikimate dehydrogenase (NADP(+)) (EC 1.1.1.25); shikimate kinase (EC 2.7.1.71). Genes: BQ2448_3470 (A0A238FHR7)
  3-phosphoshikimate + phosphoenolpyruvate = 5-O-(1-carboxyvinyl)-3-phosphoshikimate + phosphate [RHEA:21256]
  7-phospho-2-dehydro-3-deoxy-D-arabino-heptonate = 3-dehydroquinate + phosphate [RHEA:21968]
  3-dehydroquinate = 3-dehydroshikimate + H2O [RHEA:21096]
  shikimate + NADP(+) = 3-dehydroshikimate + NADPH + H(+) [RHEA:17737]
  shikimate + ATP = 3-phosphoshikimate + ADP + H(+) [RHEA:13121]
Step 7 of 7: chorismate synthase (EC 4.2.3.5). Genes: BQ2448_3761 (A0A238FDX8)
  5-O-(1-carboxyvinyl)-3-phosphoshikimate = chorismate + phosphate [RHEA:21020]

Pathway: chorismate biosynthesis (metabolic intermediate biosynthesis) in Microbotryum intermedium.
